Organism: Populus alba x Populus glandulosa

Receptors in cell-cell communication lists:
- Pag.A01G001798.1.v3.1: listed by PlantPhoneDB; from orthologs
- Pag.B01G001705.1.v3.1: listed by PlantPhoneDB; from orthologs

Ligand: Pag.A16G000905.2.v3.1